# Monobactam biosynthesis - Rhizobium rhizogenes K84
KEGG pathway ara00261
Organism: Rhizobium rhizogenes K84 (Prokaryotes > Bacteria > Alphaproteobacteria > Rhizobium)
Projected from a reference pathway through KEGG orthologs, so not all of it need apply to this organism.
Class: Metabolism > Biosynthesis of other secondary metabolites

Reactions
* L-Aspartate => 4-Phospho-L-aspartate. ATP + L-Aspartate <=> ADP + 4-Phospho-L-aspartate (R00480, EC 2.7.2.4). Catalysed by aspartate kinase: lysC (Arad_4131).
* Sulfate => Adenylyl sulfate. ATP + Sulfate <=> Diphosphate + Adenylyl sulfate (R00529, EC 2.7.7.4). Catalysed by sulfate adenylyltransferase subunit 1: cysN (Arad_1342); sulfate adenylyltransferase subunit 2: cysD (Arad_1343).
* Pyruvate + L-Aspartate 4-semialdehyde => (2S,4S)-4-Hydroxy-2,3,4,5-tetrahydrodipicolinate. L-Aspartate 4-semialdehyde + Pyruvate <=> (2S,4S)-4-Hydroxy-2,3,4,5-tetrahydrodipicolinate + H2O (R10147, EC 4.3.3.7). Catalysed by 4-hydroxy-tetrahydrodipicolinate synthase: dapAch2 (Arad_1582), dapA (Arad_2030), dapAch1 (Arad_7124), dapAch2 (Arad_7654), dapAf2 (Arad_7746), dapAf3 (Arad_8142), dapAb (Arad_8792), dapA (Arad_9608), dapAch1 (Arad_9769), dapAf1 (Arad_9781).
* (2S,4S)-4-Hydroxy-2,3,4,5-tetrahydrodipicolinate => 2,3,4,5-Tetrahydrodipicolinate. 2,3,4,5-Tetrahydrodipicolinate + NAD+ + H2O <=> (2S,4S)-4-Hydroxy-2,3,4,5-tetrahydrodipicolinate + NADH + H+ (R04198, EC 1.17.1.8). Catalysed by 4-hydroxy-tetrahydrodipicolinate reductase: dapB1 (Arad_0295).
* (2S,4S)-4-Hydroxy-2,3,4,5-tetrahydrodipicolinate => 2,3,4,5-Tetrahydrodipicolinate. 2,3,4,5-Tetrahydrodipicolinate + NADP+ + H2O <=> (2S,4S)-4-Hydroxy-2,3,4,5-tetrahydrodipicolinate + NADPH + H+ (R04199, EC 1.17.1.8). Catalysed by 4-hydroxy-tetrahydrodipicolinate reductase: dapB1.

Other genes on the map
* asd (Arad_4918): aspartate-B-semialdehyde dehydrogenase protein [K00133; EC 1.2.1.11]
